Malonyl-CoA biosynthesis in Rhodopirellula europaea 6C

Class: Lipid metabolism. Proteins placed by automatic annotation (unreviewed entries).

Sub-pathway: malonyl-CoA from acetyl-CoA
Step 1 of 1: biotin carboxylase (EC 6.3.4.14). Genes: RE6C_05573 (M2AAU8)
  N(6)-biotinyl-L-lysyl-[protein] + hydrogencarbonate + ATP = N(6)-carboxybiotinyl-L-lysyl-[protein] + ADP + phosphate + H(+) [RHEA:13501]
Step 1 of 1: acetyl-CoA carboxytransferase (EC 2.1.3.15). Genes: accD (RE6C_05846, M2AV69), accA (RE6C_03672, M2B1D4)
  N(6)-carboxybiotinyl-L-lysyl-[protein] + acetyl-CoA = N(6)-biotinyl-L-lysyl-[protein] + malonyl-CoA [RHEA:54728]
